Pathway: Nicotinate and nicotinamide metabolism - Paracoccus alcaliphilus
KEGG pathway palp00760
Organism: Paracoccus alcaliphilus (Prokaryotes > Bacteria > Alphaproteobacteria > Paracoccus)
Genes are placed on KEGG's reference pathway by orthology. The organism may not use every step.
Class: Metabolism > Metabolism of cofactors and vitamins

[NAD biosynthesis, aspartate => quinolinate => NAD (module M00115, complete in this genome)]
1. L-Aspartate => Iminoaspartate. L-Aspartate + Oxygen <=> Iminoaspartate + Hydrogen peroxide (R00481, EC 1.4.3.16). Catalysed by L-aspartate oxidase: JHW40_19840.
2. Iminoaspartate => Quinolinate. Quinolinate + 2 H2O + Orthophosphate <=> Iminoaspartate + Glycerone phosphate (R04292, EC 2.5.1.72). Catalysed by quinolinate synthase: nadA (JHW40_19835).
3. Quinolinate => Nicotinate D-ribonucleotide. Nicotinate D-ribonucleotide + Diphosphate + CO2 <=> Quinolinate + 5-Phospho-alpha-D-ribose 1-diphosphate (R03348, EC 2.4.2.19). Catalysed by nicotinate-nucleotide pyrophosphorylase (carboxylating): JHW40_19845.
4. Nicotinate D-ribonucleotide <=> Deamino-NAD+. ATP + Nicotinate D-ribonucleotide <=> Diphosphate + Deamino-NAD+ (R03005, EC 2.7.7.18). Catalysed by nicotinate-nucleotide adenylyltransferase: JHW40_13235.
5. Deamino-NAD+ => NAD+. ATP + Deamino-NAD+ + Ammonia <=> AMP + Diphosphate + NAD+ (R00189, EC 6.3.1.5). Catalysed by NAD+ synthase: JHW40_07785.

[Further reactions]
Succinate semialdehyde => Succinate. Succinate semialdehyde + NAD+ + H2O <=> Succinate + NADH + H+ (R00713, EC 1.2.1.16). Catalysed by succinate-semialdehyde dehydrogenase / glutarate-semialdehyde dehydrogenase: JHW40_00155, JHW40_08690, JHW40_18470.
Succinate semialdehyde => Succinate. Succinate semialdehyde + NADP+ + H2O <=> Succinate + NADPH + H+ (R00714, EC 1.2.1.16, 1.2.1.79). Catalysed by succinate-semialdehyde dehydrogenase / glutarate-semialdehyde dehydrogenase: JHW40_00155, JHW40_08690, JHW40_18470.
Nicotinate D-ribonucleotide <=> Nicotinate. Nicotinate D-ribonucleotide + Diphosphate + ADP + Orthophosphate <=> Nicotinate + 5-Phospho-alpha-D-ribose 1-diphosphate + ATP + H2O + H+ (R01724, EC 6.3.4.21). Catalysed by nicotinate phosphoribosyltransferase: pncB (JHW40_04520).
Nicotinate D-ribonucleotide => Nicotinate D-ribonucleoside. Nicotinate D-ribonucleotide + H2O <=> Nicotinate D-ribonucleoside + Orthophosphate (R03346, EC 3.1.3.5). Catalysed by 5'/3'-nucleotidase: surE (JHW40_15170); 5'-nucleotidase / UDP-sugar diphosphatase: JHW40_15065.
Nicotinate D-ribonucleoside <=> Nicotinate. Nicotinate D-ribonucleoside + Orthophosphate <=> Nicotinate + alpha-D-Ribose 1-phosphate + H+ (R02295, EC 2.4.2.1). Catalysed by purine-nucleoside phosphorylase: JHW40_00485.
Deamino-NAD+ => Nicotinate D-ribonucleotide. Deamino-NAD+ + H2O <=> AMP + Nicotinate D-ribonucleotide (R03004, EC 3.6.1.9). Catalysed by nucleoside triphosphate diphosphatase: mazG (JHW40_10145).
Nicotinamide => Nicotinate. Nicotinamide + H2O <=> Nicotinate + Ammonia (R01268, EC 3.5.1.19). Catalysed by nicotinamidase/pyrazinamidase: pncA (JHW40_04515).
NAD+ => Nicotinamide D-ribonucleotide. NAD+ + H2O <=> AMP + Nicotinamide D-ribonucleotide (R00103, EC 3.6.1.9). Catalysed by nucleoside triphosphate diphosphatase: mazG.
Nicotinamide D-ribonucleotide <=> NAD+. ATP + Nicotinamide D-ribonucleotide <=> Diphosphate + NAD+ (R00137, EC 2.7.7.18). Catalysed by nicotinate-nucleotide adenylyltransferase: JHW40_13235.
NAD+ => NADP+. ATP + NAD+ <=> ADP + NADP+ (R00104, EC 2.7.1.23). Catalysed by NAD+ kinase: JHW40_16625.
NAD+ => Nicotinamide. NAD+ + Histone N6-acetyl-L-lysine + H2O <=> Nicotinamide + Histone-L-lysine + O-Acetyl-ADP-ribose + H+ (R10633, EC 2.3.1.286). Catalysed by NAD-dependent protein deacetylase/lipoamidase: JHW40_15950.
NAD+ => Nicotinamide. NAD+ + Protein N6-acetyl-L-lysine + H2O <=> Nicotinamide + Protein lysine + O-Acetyl-ADP-ribose + H+ (R10634, EC 2.3.1.286). Catalysed by NAD-dependent protein deacetylase/lipoamidase: JHW40_15950.
NAD+ <=> NADP+. NADPH + NAD+ + H+ <=> NADP+ + NADH + H+ (R13176, EC 7.1.1.1). Catalysed by proton-translocating NAD(P)+ transhydrogenase subunit alpha: JHW40_04080, JHW40_13455; proton-translocating NAD(P)+ transhydrogenase subunit beta: JHW40_04075, JHW40_13460.
Nicotinamide D-ribonucleotide => Nicotinate D-ribonucleotide. Nicotinamide D-ribonucleotide + H2O <=> Nicotinate D-ribonucleotide + Ammonia (R02322, EC 3.5.1.42). Catalysed by nicotinamide-nucleotide amidase: JHW40_13135.
Nicotinamide D-ribonucleotide => Nicotinamide-beta-riboside. Nicotinamide D-ribonucleotide + H2O <=> Nicotinamide-beta-riboside + Orthophosphate (R02323, EC 3.1.3.5). Catalysed by 5'/3'-nucleotidase: surE; 5'-nucleotidase / UDP-sugar diphosphatase: JHW40_15065.
Nicotinamide-beta-riboside <=> Nicotinamide. Nicotinamide-beta-riboside + Orthophosphate <=> Nicotinamide + alpha-D-Ribose 1-phosphate (R02294, EC 2.4.2.1). Catalysed by purine-nucleoside phosphorylase: JHW40_00485.

[Modules complete in this genome]
NAD biosynthesis, aspartate => quinolinate => NAD (M00115)
